Glycolysis / Gluconeogenesis in Nitriliruptor alkaliphilus DSM 45188
Subsystem of EMBL GEMs Nitriliruptor alkaliphilus DSM 45188, a genome-scale metabolic model of Nitriliruptor alkaliphilus DSM 45188. It holds 21 reactions and 27 genes.
The model file names no subsystems; reactions are grouped by the subsystem or pathway that their identifiers have in BiGG, VMH, KEGG or MetaCyc, so a group may be only a fragment of its pathway.

1. Alcohol dehydrogenase (ethanol, NADP) (ALCD2y), EC 1.1.1.1, 1.1.1.184, 1.1.1.2
   Ethanol + NADP+ ⇌ Acetaldehyde + H+ + NADPH  (cytosol)
   Genes: WP_052668371.1

2. Enolase (ENO), EC 4.2.1.11
   D-Glycerate 2-phosphate ⇌ H2O + Phosphoenolpyruvate  (cytosol)
   Genes: WP_052669564.1

3. Pyruvate kinase (PYK), EC 2.7.1.40
   ADP + H+ + Phosphoenolpyruvate → ATP + Pyruvate  (cytosol)
   Genes: WP_052664186.1 or WP_052666331.1

4. L-lactate dehydrogenase (LDH_L), EC 1.1.1.27
   L-Lactate + NAD+ ⇌ H+ + NADH + Pyruvate  (cytosol)
   Genes: WP_052669398.1

5. Pyruvate-ferredoxin oxidoreductase (POR_syn), EC 1.2.7.1, 1.2.7.11
   CoA + Pyruvate + 2 Oxidized ferredoxin → Acetyl-CoA + CO2 + H+ + 2 Reduced ferredoxin  (cytosol)
   Genes: WP_052667026.1

6. Glucose 6 phosphate isomerase (G6PI3), EC 5.3.1.9
   Beta D glucose 6 phosphate ⇌ D-Fructose 6-phosphate  (cytosol)
   Genes: WP_052668224.1

7. Phosphofructokinase (PFK), EC 2.7.1.11
   ATP + D-Fructose 6-phosphate → ADP + D-Fructose 1,6-bisphosphate + H+  (cytosol)
   Genes: WP_052664166.1 or WP_052670107.1

8. Fructose-bisphosphate aldolase (FBA), EC 4.1.2.13
   D-Fructose 1,6-bisphosphate ⇌ Dihydroxyacetone phosphate + Glyceraldehyde 3-phosphate  (cytosol)
   Genes: WP_052667047.1 or WP_052670044.1

9. Triose-phosphate isomerase (TPI), EC 5.3.1.1
   Dihydroxyacetone phosphate ⇌ Glyceraldehyde 3-phosphate  (cytosol)
   Genes: WP_052667606.1 or WP_052669802.1

10. Glyceraldehyde-3-phosphate dehydrogenase (GAPD), EC 1.2.1.59
   Glyceraldehyde 3-phosphate + NAD+ + Phosphate ⇌ 3-Phospho-D-glyceroyl phosphate + H+ + NADH  (cytosol)
   Genes: WP_052667609.1

11. Phosphoglycerate kinase (PGK), EC 2.7.2.3
   3-Phospho-D-glycerate + ATP ⇌ 3-Phospho-D-glyceroyl phosphate + ADP  (cytosol)
   Genes: WP_052669802.1

12. Fructose-bisphosphatase (FBP), EC 3.1.3.11
   D-Fructose 1,6-bisphosphate + H2O → D-Fructose 6-phosphate + Phosphate  (cytosol)
   Genes: WP_083442049.1

13. Glucose-6-phosphate isomerase (PGI), EC 5.3.1.9
   D-Glucose 6-phosphate ⇌ D-Fructose 6-phosphate  (cytosol)
   Genes: WP_052668224.1

14. Glycine-cleavage complex (GCCc), EC 1.8.1.4
   NAD+ + Dihydrolipolprotein → H+ + NADH + Lipoylprotein  (cytosol)

15. Hexokinase (D-glucose:ATP) (HEX1), EC 2.7.1.2
   ATP + D-Glucose → ADP + D-Glucose 6-phosphate + H+  (cytosol)
   Genes: WP_052666123.1 or WP_083441629.1 or WP_083441779.1 or WP_083442030.1

16. Phosphoglycerate mutase (PGM), EC 5.4.2.12
   D-Glycerate 2-phosphate ⇌ 3-Phospho-D-glycerate  (cytosol)
   Genes: WP_052667541.1 or WP_052668944.1 or WP_083441863.1

17. 1,4-alpha-glucan branching enzyme (glycogen -> bglycogen) (GLBRAN2), EC 2.4.1.18
   Glycogen → Branching glycogen  (cytosol)
   Genes: WP_083441787.1

18. Glycogen debranching enzyme (bglycogen -> glycogen) (GLDBRAN2), EC 2.4.1.18
   Branching glycogen → Glycogen  (cytosol)
   Genes: WP_052667792.1

19. Glycogen phosphorylase (GLCP)
   Glycogen + Phosphate → D-Glucose 1-phosphate  (cytosol)
   Genes: WP_052664491.1 or WP_083441787.1

20. Glucose-1-phosphate adenylyltransferase (GLGC), EC 2.7.7.27
   ATP + D-Glucose 1-phosphate + H+ → ADPglucose + Diphosphate  (cytosol)
   Genes: WP_052667641.1

21. Glycogen synthase (ADPGlc) (GLCS1), EC 2.4.1.21
   ADPglucose → ADP + Glycogen + H+  (cytosol)
   Genes: WP_052667080.1